One subsystem of AGORA2 Pediococcus acidilactici ERR2221333, a genome-scale metabolic model of Pediococcus acidilactici ERR2221333, version 2.01: 3 reactions and 1 gene.
Reactions are grouped by the subsystem they have in other AGORA2 strains.

1. Myo-Inositol 1-Phosphatase, EC 3.1.3.25
   H2O + 1D-myo-inositol 1-phosphate(2-) -> myo-inositol + phosphate  (cytoplasm)
   Genes: ERR2221333.contigs.RAST.CDS.1460

2. Myo-Inositol 3-Phosphatase, EC 3.1.3.25
   H2O + 1D-myo-inositol 3-phosphate(2-) -> myo-inositol + phosphate  (cytoplasm)
   Genes: ERR2221333.contigs.RAST.CDS.1460

3. Myo-Inositol 4-Phosphatase, EC 3.1.3.25
   H2O + 1D-myo-inositol 4-phosphate(2-) -> myo-inositol + phosphate  (cytoplasm)
   Genes: ERR2221333.contigs.RAST.CDS.1460

Subsystem: Inositol phosphate metabolism